One subsystem of AGORA2 Peptoniphilus phoceensis SIT15, a genome-scale metabolic model of Peptoniphilus phoceensis SIT15, version 2.01: 4 reactions.
Reactions are grouped by the subsystem they have in other AGORA2 strains.

1. 5-Aminolevulinate Transport in via Proton Symport
   5-Amino-4-oxopentanoate [extracellular] + H+ [extracellular] -> 5-Amino-4-oxopentanoate [cytoplasm] + H+ [cytoplasm]
   MetaNetX MNXR95061

2. Ferredoxin:NAD oxidoreductase, generating a proton motive force, irreversible
   Reduced ferredoxin [cytoplasm] + NAD+ [cytoplasm] -> Oxidized ferredoxin [cytoplasm] + H+ [extracellular] + NADH [cytoplasm]

3. cytochrome-bd oxidase (2 protons translocated)
   cytochrome-bd-red [cytoplasm] + 4 H+ [cytoplasm] + 0.5 O2 [cytoplasm] -> cytochrome-bd-ox [cytoplasm] + H2O [cytoplasm] + 2 H+ [extracellular]

4. cytochrome-bd reductase (ubiquinol: 2 protons)
   cytochrome-bd-ox [cytoplasm] + Ubiquinol-8 [cytoplasm] <-> cytochrome-bd-red [cytoplasm] + 2 H+ [extracellular] + Ubiquinone-8 [cytoplasm]

Subsystem: Transport